Organism: Pollutimonas nitritireducens. Proteins placed by automatic annotation (unreviewed entries).

Member: anhydro-N-acetylmuramic acid kinase (EC 2.7.1.170). Genes: anmK (CR155_04920, A0A2N4UIG6)
  1,6-anhydro-N-acetyl-beta-muramate + ATP + H2O = N-acetyl-D-muramate 6-phosphate + ADP + H(+) [RHEA:24952]

Pathway: 1,6-anhydro-N-acetylmuramate degradation (amino-sugar metabolism) in Pollutimonas nitritireducens.
